Organism: Elizabethkingia meningoseptica. Proteins placed by automatic annotation (unreviewed entries).

Sub-pathway: iminoaspartate from L-aspartate (oxidase route)
Step 1 of 1: L-aspartate oxidase (EC 1.4.3.16). Genes: BMF97_16085 (A0A1V3TVV1)
  L-aspartate + O2 = iminosuccinate + H2O2 [RHEA:25876]

Sub-pathway: nicotinate D-ribonucleotide from nicotinate
Step 1 of 1: nicotinate phosphoribosyltransferase (EC 6.3.4.21). Genes: pncB (BMF97_09335, A0A1V3U090)
  5-phospho-alpha-D-ribose 1-diphosphate + nicotinate + ATP + H2O = nicotinate beta-D-ribonucleotide + ADP + phosphate + diphosphate [RHEA:36163]

Sub-pathway: deamido-NAD(+) from nicotinate D-ribonucleotide
Step 1 of 1: nicotinate-nucleotide adenylyltransferase (EC 2.7.7.18). Genes: nadD (BMF97_09065, A0A1V3U028)
  nicotinate beta-D-ribonucleotide + ATP + H(+) = deamido-NAD(+) + diphosphate [RHEA:22860]

Sub-pathway: NAD(+) from deamido-NAD(+) (ammonia route)
Step 1 of 1: NAD(+) synthase (EC 6.3.1.5). Genes: BMF97_04960 (A0A1V3U1X0)
  deamido-NAD(+) + NH4(+) + ATP = AMP + diphosphate + NAD(+) + H(+) [RHEA:21188]

Sub-pathway: quinolinate from iminoaspartate
Step 1 of 1: quinolinate synthase (EC 2.5.1.72). Genes: nadA (BMF97_00865, A0A1V3U4B4)
  iminosuccinate + dihydroxyacetone phosphate = quinolinate + phosphate + 2 H2O + H(+) [RHEA:25888]

Not placed at a step:
Other members. Genes: BMF97_16105 (A0A1V3TWC5)

Pathway: NAD(+) biosynthesis (cofactor biosynthesis) in Elizabethkingia meningoseptica.
